Pathway: Exopolysaccharide biosynthesis - Desulfomicrobium orale
KEGG pathway doa00543
Organism: Desulfomicrobium orale (Prokaryotes > Bacteria > Thermodesulfobacteriota > Desulfomicrobium)
Genes are placed on KEGG's reference pathway by orthology. The organism may not use every step.
Class: Metabolism > Glycan biosynthesis and metabolism

[Genes]
- AXF15_00875: hypothetical protein [K02851; EC 2.7.8.33, 2.7.8.35]
- AXF15_07630: serine acetyltransferase [K00640; EC 2.3.1.30]
- AXF15_01830: serine acetyltransferase [K00640; EC 2.3.1.30]
